L-homocysteine biosynthesis in Phreatobacter oligotrophus

Class: Amino-acid biosynthesis. Proteins placed by automatic annotation (unreviewed entries).

Sub-pathway: L-homocysteine from S-adenosyl-L-homocysteine
Step 1 of 1: adenosylhomocysteinase (EC 3.13.2.1). Genes: ahcY (C8P69_1103, A0A2T4YXX6)
  S-adenosyl-L-homocysteine + H2O = L-homocysteine + adenosine [RHEA:21708]
